Organism: Mus musculus
Source: Rat Genome Database disease ontology annotations
Evidence codes: ISO sequence orthology

Genes annotated directly (6):
- Pnp (purine-nucleoside phosphorylase): ISO PMID:3029074
- Atic (5-aminoimidazole-4-carboxamide ribonucleotide formyltransferase/IMP cyclohydrolase): susceptibility, ISO PMID:15114530
- Dpys (dihydropyrimidinase): ISO PMID:9718352
- Dpyd (dihydropyrimidine dehydrogenase): ISO from CTD PMID:15571261
- Umps (uridine monophosphate synthetase): ISO PMID:9042911
- Pnp2 (purine-nucleoside phosphorylase 2): ISO PMID:3029074

Further genes annotated to more specific terms (43):
- A1cf (APOBEC1 complementation factor)
- Abcg2 (ATP binding cassette subfamily G member 2 (Junior blood group))
- Acvrl1 (activin A receptor, type II-like 1)
- Ada (adenosine deaminase)
- Adrb3 (adrenergic receptor, beta 3)
- Adsl (adenylosuccinate lyase)
- Aldh16a1 (aldehyde dehydrogenase 16 family, member A1)
- Aldh6a1 (aldehyde dehydrogenase family 6, subfamily A1)
- Alpk1 (alpha-kinase 1)
- Ampd1 (adenosine monophosphate deaminase 1)
- Ampd3 (adenosine monophosphate deaminase 3)
- Aprt (adenine phosphoribosyl transferase)
- Ass1 (argininosuccinate synthetase 1)
- Cd14 (CD14 antigen)
- Fshr (follicle stimulating hormone receptor)
- Hp (haptoglobin)
- Hprt1 (hypoxanthine phosphoribosyltransferase 1)
- Il1b (interleukin 1 beta)
- Il1rn (interleukin 1 receptor antagonist)
- Il33 (interleukin 33)
- Jak3 (Janus kinase 3)
- Mmp2 (matrix metallopeptidase 2)
- Mmp3 (matrix metallopeptidase 3)
- Mmp9 (matrix metallopeptidase 9)
- Mocos (molybdenum cofactor sulfurase)
- Nbn (nibrin)
- Nudt15 (nudix hydrolase 15)
- Pkd1 (polycystin 1, transient receptor potential channel interacting)
- Pomc (pro-opiomelanocortin-alpha)
- Prps1 (phosphoribosyl pyrophosphate synthetase 1)
- Rag1 (recombination activating 1)
- Slc17a3 (solute carrier family 17 (sodium phosphate), member 3)
- Slc2a9 (solute carrier family 2 (facilitated glucose transporter), member 9)
- Slc34a3 (solute carrier family 34 (sodium phosphate), member 3)
- Srd5a2 (steroid 5 alpha-reductase 2)
- Tgfb1 (transforming growth factor, beta 1)
- Tpmt (thiopurine methyltransferase)
- Trpa1 (transient receptor potential cation channel, subfamily A, member 1)
- Tsc2 (TSC complex subunit 2)
- Umod (uromodulin)
- Upb1 (ureidopropionase, beta)
- Xdh (xanthine dehydrogenase)
- Xrcc1 (X-ray repair complementing 1)

Disease: purine-pyrimidine metabolic disorder
An inherited metabolic disorder involving dysfunction of purine and pyrimidine metabolism.
Identifier: DOID:653
Synonyms: inborn errors of purine-pyrimidine metabolism; purine-pyrimidine metabolism, inborn errors
Parent terms: is a inherited metabolic disorder
Child terms with annotated genes: adenylosuccinase lyase deficiency (1); orotic aciduria (2); xanthinuria (5); adenine phosphoribosyltransferase deficiency (1); poor metabolism of thiopurines (2); phosphoribosylpyrophosphate synthetase superactivity (1); gout (24); dihydropyrimidine dehydrogenase deficiency (3); Lesch-Nyhan syndrome (2); adenosine deaminase deficiency (5); purine nucleoside phosphorylase deficiency (2); Beta-Ureidopropionase Deficiency (1); Methylmalonate Semialdehyde Dehydrogenase Deficiency (1); Adenosine Monophosphate Deaminase Deficiency (2); Orotic Aciduria II (1)
